Organism: Aspergillus sclerotiicarbonarius CBS 121057. Proteins placed by automatic annotation (unreviewed entries).

Sub-pathway: D-ribose 5-phosphate from beta-D-ribopyranose
Step 2 of 2: ribokinase (EC 2.7.1.15). Genes: BO78DRAFT_463780 (A0A319EPW0)
  D-ribose + ATP = D-ribose 5-phosphate + ADP + H(+) [RHEA:13697]

Pathway: D-ribose degradation (carbohydrate metabolism) in Aspergillus sclerotiicarbonarius CBS 121057.
